Organism: Sporosarcina psychrophila DSM 6497, genome GCF_001590685.1 (Bacilli); 6 of 7 orthologous groups of one pathway present.

- SsuD, Pyrimidine monooxygenase RutA (COG2141; EC 1.14.99.46): AZE41_RS02045 (WP_067205037.1, 317 aa), AZE41_RS02055 (WP_067205042.1, 330 aa), AZE41_RS05710 (WP_067206666.1, 334 aa), AZE41_RS05960 (WP_067206777.1, 354 aa), AZE41_RS06310 (WP_067206944.1, 338 aa), AZE41_RS21275 (WP_067213678.1, 352 aa)
  (1) uracil + FMNH2 + NADH + O2 = (Z)-3-ureidoacrylate + FMN + NAD(+) + H2O + H(+). (2) thymine + FMNH2 + NADH + O2 = (Z)-2-methylureidoacrylate + FMN + NAD(+) + H2O + H(+)
- PncA, Ureidoacrylate amidohydrolase (COG1335; EC 3.5.1.110): AZE41_RS11140 (WP_067209288.1, 181 aa), AZE41_RS11920 (WP_067209627.1, 173 aa), AZE41_RS12310 (WP_067209812.1, 187 aa), AZE41_RS17210 (WP_231885705.1, 302 aa), AZE41_RS21420 (WP_067213704.1, 185 aa)
  (1) (Z)-3-ureidoacrylate + H2O + H(+) = (Z)-3-aminoacrylate + NH4(+) + CO2. (2) (Z)-2-methylureidoacrylate + H2O + H(+) = (Z)-2-methylaminoacrylate + NH4(+) + CO2
- RidA, Enamine deaminase RidA (COG0251; EC 3.5.99.10): AZE41_RS18125 (WP_067212455.1, 155 aa), AZE41_RS21750 (WP_067213748.1, 125 aa)
  (1) 2-iminobutanoate + H2O = 2-oxobutanoate + NH4(+). (2) 2-iminopropanoate + H2O = pyruvate + NH4(+)
- NfnB, Malonic semialdehyde reductase (COG0778; EC 1.1.1.298): AZE41_RS02205 (WP_067205112.1, 243 aa), AZE41_RS07135 (WP_067207350.1, 189 aa), AZE41_RS19890 (WP_067213314.1, 195 aa), AZE41_RS20670 (WP_067213568.1, 209 aa), AZE41_RS21260 (WP_067213675.1, 191 aa), AZE41_RS21440 (WP_257722523.1, 115 aa)
  3-hydroxypropanoate + NADP(+) = 3-oxopropanoate + NADPH + H(+)
- RutF, NADH-flavin reductase (COG1853; EC 1.5.1.42): AZE41_RS03025 (WP_067205492.1, 165 aa), AZE41_RS13965 (WP_067210571.1, 163 aa)
  FMNH2 + NAD(+) = FMN + NADH + 2 H(+)
- UraA, Xanthine/uracil permease (COG2233): AZE41_RS00290 (WP_067204180.1, 433 aa), AZE41_RS00850 (WP_082786452.1, 388 aa), AZE41_RS13850 (WP_082786606.1, 428 aa), AZE41_RS15925 (WP_067211428.1, 428 aa)
Not found in this genome: YdfG (COG4221)

Pathway or system: Pyrimidine degradation.
